Riboflavin biosynthesis in Corynebacterium kalinowskii

Class: Cofactor biosynthesis. Proteins placed by automatic annotation (unreviewed entries).

Sub-pathway: 2-hydroxy-3-oxobutyl phosphate from D-ribulose 5-phosphate
Step 1 of 1: 3,4-dihydroxy-2-butanone-4-phosphate synthase (EC 4.1.99.12); GTP cyclohydrolase II (EC 3.5.4.25). Genes: ribBA (CKALI_06090, A0A6B8VR63)
  D-ribulose 5-phosphate = (2S)-2-hydroxy-3-oxobutyl phosphate + formate + H(+) [RHEA:18457]
  GTP + 4 H2O = 2,5-diamino-6-hydroxy-4-(5-phosphoribosylamino)-pyrimidine + formate + 2 phosphate + 3 H(+) [RHEA:23704]

Sub-pathway: 5-amino-6-(D-ribitylamino)uracil from GTP
Step 2 of 4: diaminohydroxyphosphoribosylaminopyrimidine deaminase (EC 3.5.4.26); 5-amino-6-(5-phosphoribosylamino)uracil reductase (EC 1.1.1.193). Genes: ribD (CKALI_06100, A0A6B8VGG1)
  2,5-diamino-6-hydroxy-4-(5-phosphoribosylamino)-pyrimidine + H2O + H(+) = 5-amino-6-(5-phospho-D-ribosylamino)uracil + NH4(+) [RHEA:21868]
  5-amino-6-(5-phospho-D-ribitylamino)uracil + NADP(+) = 5-amino-6-(5-phospho-D-ribosylamino)uracil + NADPH + H(+) [RHEA:17845]

Sub-pathway: riboflavin from 2-hydroxy-3-oxobutyl phosphate and 5-amino-6-(D-ribitylamino)uracil
Step 1 of 2: 6,7-dimethyl-8-ribityllumazine synthase (EC 2.5.1.78). Genes: ribH (CKALI_06085, A0A6B8VTK7)
  (2S)-2-hydroxy-3-oxobutyl phosphate + 5-amino-6-(D-ribitylamino)uracil = 6,7-dimethyl-8-(1-D-ribityl)lumazine + phosphate + 2 H2O + H(+) [RHEA:26152]
